Carbohydrate-active enzymes of one genome, by CAZy family (locus or protein name [GenBank protein]).
Glycoside Hydrolases (GH) in 6 proteins; GlycosylTransferases (GT) in 28 proteins; Carbohydrate Esterases (CE) in 1 proteins; Carbohydrate-Binding Modules (CBM) in 1 proteins

GH3 (1): JBF11_02285 [UWX06166.1]
GH13 (1): JBF11_00925 (fragment) [UWX05923.1]
GH23 (1): JBF11_04425 [UWX06557.1]
GH23+CBM50+CBM50+CBM50+CBM50+CBM50 (1): JBF11_08325 [UWX05444.1]
GH103 (1): JBF11_00520 [UWX05848.1]
GH191 (1): JBF11_01625 (fragment) [UWX06043.1]
GT2 (12): JBF11_03070 [UWX06309.1]; JBF11_01460 [UWX06017.1]; JBF11_06005 [UWX05036.1]; JBF11_09200 [UWX05605.1]; JBF11_03085 [UWX06312.1]; JBF11_05240 [UWX04901.1]; JBF11_02695 (fragment) [UWX06241.1]; JBF11_03845 (fragment) [UWX06454.1]; JBF11_03045 [UWX06304.1]; JBF11_00540 [UWX05852.1]; JBF11_00230 [UWX05794.1]; JBF11_01465 [UWX06018.1]
GT2+GT8 (1): JBF11_03075 (fragment) [UWX06310.1]
GT4 (1): JBF11_02455 [UWX06198.1]
GT8 (1): JBF11_04675 [UWX06604.1]
GT9 (5): JBF11_09230 [UWX05611.1]; JBF11_04110 [UWX06503.1]; JBF11_03315 [UWX06354.1]; JBF11_05445 [UWX04932.1]; JBF11_06500 [UWX05123.1]
GT19 (1): JBF11_00415 (LpxB) [UWX05829.1]
GT28 (1): JBF11_00080 (MurG) [UWX05771.1]
GT30 (1): JBF11_06185 [UWX05067.1]
GT51 (2): JBF11_00895 (PbpC) [UWX05917.1]; JBF11_00960 [UWX05930.1]
GT107+GT107 (1): JBF11_09075 (fragment) [UWX05584.1]
GTnc (1): JBF11_08030 [UWX05391.1]
CE11 (1): JBF11_07410 (LpxC) [UWX05276.1]

This is Taurinivorans muris LT0009.